A KEGG organism pathway
Organism: Chitinophaga sp. MD30 (Prokaryotes > Bacteria > Bacteroidota > Chitinophaga)
Genes are placed on KEGG's reference pathway by orthology. The organism may not use every step.

## Reaction sequence 1
(1) UMP <=> UDP. ATP + UMP <=> ADP + UDP (R00158, EC 2.7.4.22). Catalysed by uridylate kinase: CK934_05665.
(2) UDP <=> UTP. ATP + UDP <=> ADP + UTP (R00156, EC 2.7.4.6). Catalysed by nucleoside-diphosphate kinase: CK934_18610.
(3) UTP => CTP. ATP + UTP + Ammonia <=> ADP + Orthophosphate + CTP (R00571, EC 6.3.4.2). Catalysed by CTP synthase: CK934_27630. Alternatively: ATP + UTP + L-Glutamine + H2O <=> ADP + Orthophosphate + CTP + L-Glutamate (R00573, EC 6.3.4.2). Catalysed by CTP synthase: CK934_27630.
(4) CTP <=> CDP. ATP + CDP <=> ADP + CTP (R00570, EC 2.7.4.6). Catalysed by nucleoside-diphosphate kinase: CK934_18610.

## Reaction sequence 2
(1) ADP => dADP. dADP + Thioredoxin disulfide + H2O <=> Thioredoxin + ADP (R02017, EC 1.17.4.1). Catalysed by ribonucleoside-diphosphate reductase alpha chain: CK934_02760, CK934_11840; ribonucleoside-diphosphate reductase beta chain: CK934_11845.
(2) dADP => dATP. ATP + dADP <=> ADP + dATP (R01137, EC 2.7.4.6). Catalysed by nucleoside-diphosphate kinase: CK934_18610.
(3) New starting compound: GDP => dGDP. dGDP + Thioredoxin disulfide + H2O <=> GDP + Thioredoxin (R02019, EC 1.17.4.1). Catalysed by ribonucleoside-diphosphate reductase alpha chain: CK934_02760, CK934_11840; ribonucleoside-diphosphate reductase beta chain: CK934_11845.
(4) dGDP => dGTP. ATP + dGDP <=> ADP + dGTP (R01857, EC 2.7.4.6). Catalysed by nucleoside-diphosphate kinase: CK934_18610.
(5) New starting compound: CDP => dCDP. dCDP + Thioredoxin disulfide + H2O <=> Thioredoxin + CDP (R02024, EC 1.17.4.1). Catalysed by ribonucleoside-diphosphate reductase alpha chain: CK934_02760, CK934_11840; ribonucleoside-diphosphate reductase beta chain: CK934_11845.
(6) dCDP <=> dCTP. ATP + dCDP <=> ADP + dCTP (R02326, EC 2.7.4.6). Catalysed by nucleoside-diphosphate kinase: CK934_18610.
(7) New starting compound: UDP => dUDP. dUDP + Thioredoxin disulfide + H2O <=> Thioredoxin + UDP (R02018, EC 1.17.4.1). Catalysed by ribonucleoside-diphosphate reductase alpha chain: CK934_02760, CK934_11840; ribonucleoside-diphosphate reductase beta chain: CK934_11845.
(8) dUDP <=> dUTP. ATP + dUDP <=> ADP + dUTP (R02331, EC 2.7.4.6). Catalysed by nucleoside-diphosphate kinase: CK934_18610.

## Reaction sequence 3
(1) L-Glutamine => Carbamoyl phosphate. 2 ATP + L-Glutamine + HCO3- + H2O <=> 2 ADP + Orthophosphate + L-Glutamate + Carbamoyl phosphate (R00575, EC 6.3.5.5). Catalysed by carbamoyl-phosphate synthase large subunit: CK934_05915; carbamoyl-phosphate synthase small subunit: CK934_10295.
(2) Carbamoyl phosphate => N-Carbamoyl-L-aspartate. Carbamoyl phosphate + L-Aspartate <=> Orthophosphate + N-Carbamoyl-L-aspartate (R01397, EC 2.1.3.2). Catalysed by aspartate carbamoyltransferase catalytic subunit: CK934_18465.
(3) N-Carbamoyl-L-aspartate <=> (S)-Dihydroorotate. (S)-Dihydroorotate + H2O <=> N-Carbamoyl-L-aspartate (R01993, EC 3.5.2.3). Catalysed by dihydroorotase: CK934_00470, CK934_22415.
(4) (S)-Dihydroorotate <=> Orotate. (S)-Dihydroorotate + Quinone <=> Orotate + Hydroquinone (R01868, EC 1.3.5.2). Catalysed by dihydroorotate dehydrogenase: CK934_01480.
(5) Orotate + 5-Phospho-alpha-D-ribose 1-diphosphate <=> Orotidine 5'-phosphate. Orotidine 5'-phosphate + Diphosphate <=> Orotate + 5-Phospho-alpha-D-ribose 1-diphosphate (R01870, EC 2.4.2.10). Catalysed by orotate phosphoribosyltransferase: CK934_25010.
(6) Orotidine 5'-phosphate => UMP. Orotidine 5'-phosphate <=> UMP + CO2 (R00965, EC 4.1.1.23). Catalysed by orotidine-5'-phosphate decarboxylase: pyrF (CK934_26620).

## Reaction sequence 4 (genes listed for only part of it)
(1) UDP => dUDP. Reaction R02018 (CK934_02760, CK934_11840, CK934_11845), as in step 7 of reaction sequence 2.
(2) dUDP <=> dUTP. Reaction R02331 (CK934_18610), as in step 8 of reaction sequence 2.
(3) dUTP => dUMP. dUTP + H2O <=> dUMP + Diphosphate (R02100, EC 3.6.1.23). Catalysed by dUTP diphosphatase: CK934_07280.
(4) dUMP => dTMP. dUMP + 5,10-Methylenetetrahydrofolate <=> Dihydrofolate + dTMP (R02101, EC 2.1.1.45). Catalysed by thymidylate synthase: CK934_12655.
(5) dTMP => dTDP. Reaction R02094. No gene is listed for this step.
(6) dTDP <=> dTTP. ATP + dTDP <=> ADP + dTTP (R02093, EC 2.7.4.6). Catalysed by nucleoside-diphosphate kinase: CK934_18610.

## Further reactions
  3-Oxopropanoate => 3-Hydroxypropanoate. 3-Hydroxypropanoate + NADP+ <=> 3-Oxopropanoate + NADPH + H+ (R09289, EC 1.1.1.-). Catalysed by 3-hydroxy acid dehydrogenase / malonic semialdehyde reductase: CK934_28930.
  Uracil => UMP. UMP + Diphosphate <=> Uracil + 5-Phospho-alpha-D-ribose 1-diphosphate (R00966, EC 2.4.2.9). Catalysed by uracil phosphoribosyltransferase: CK934_07330; pyrimidine operon attenuation protein / uracil phosphoribosyltransferase: CK934_14340.
  UMP => Uridine. UMP + H2O <=> Uridine + Orthophosphate (R00963, EC 3.1.3.5). Catalysed by 5'-nucleotidase: CK934_02435; 5'/3'-nucleotidase: CK934_00310.
  Uridine <=> Uracil. Uridine + Orthophosphate <=> Uracil + alpha-D-Ribose 1-phosphate (R01876, EC 2.4.2.3). Catalysed by uridine phosphorylase: CK934_16550.
  dUMP => Deoxyuridine. dUMP + H2O <=> Deoxyuridine + Orthophosphate (R02102, EC 3.1.3.5). Catalysed by 5'-nucleotidase: CK934_02435; 5'/3'-nucleotidase: CK934_00310.
  Deoxyuridine => dUMP. ATP + Deoxyuridine <=> ADP + dUMP (R02099, EC 2.7.1.21). Catalysed by thymidine kinase: CK934_09350.
  Deoxyuridine <=> Uracil. Deoxyuridine + Orthophosphate <=> Uracil + 2-Deoxy-D-ribose 1-phosphate (R02484, EC 2.4.2.3). Catalysed by uridine phosphorylase: CK934_16550.
  dTMP => Thymidine. dTMP + H2O <=> Thymidine + Orthophosphate (R01569, EC 3.1.3.5). Catalysed by 5'-nucleotidase: CK934_02435; 5'/3'-nucleotidase: CK934_00310.
  Thymidine => dTMP. ATP + Thymidine <=> ADP + dTMP (R01567, EC 2.7.1.21). Catalysed by thymidine kinase: CK934_09350.
  dTTP => dTMP. dTTP + H2O <=> dTMP + Diphosphate (R11323, EC 3.6.1.-). Catalysed by nucleoside triphosphate pyrophosphatase: maf (CK934_11705).
  UTP => UMP. UTP + H2O <=> UMP + Diphosphate (R00662, EC 3.6.1.-). Catalysed by nucleoside triphosphate pyrophosphatase: maf.
  CTP => CMP. CTP + H2O <=> CMP + Diphosphate (R00515, EC 3.6.1.-). Catalysed by nucleoside triphosphate pyrophosphatase: maf.
  CMP => Cytidine. CMP + H2O <=> Cytidine + Orthophosphate (R00511, EC 3.1.3.5). Catalysed by 5'-nucleotidase: CK934_02435; 5'/3'-nucleotidase: CK934_00310.
  CMP <=> CDP. ATP + CMP <=> ADP + CDP (R00512, EC 2.7.4.25). Catalysed by CMP/dCMP kinase: CK934_27720.
  dCMP => Deoxycytidine. dCMP + H2O <=> Deoxycytidine + Orthophosphate (R01664, EC 3.1.3.5). Catalysed by 5'-nucleotidase: CK934_02435; 5'/3'-nucleotidase: CK934_00310.
  Deoxycytidine => dCMP. ATP + Deoxycytidine <=> ADP + dCMP (R01666, EC 2.7.1.74). Catalysed by deoxyadenosine/deoxycytidine kinase: CK934_28470.
  dCMP <=> dCDP. ATP + dCMP <=> ADP + dCDP (R01665, EC 2.7.4.25). Catalysed by CMP/dCMP kinase: CK934_27720.
  2'-Deoxy-5-hydroxymethylcytidine-5'-diphosphate => 2'-Deoxy-5-hydroxymethylcytidine-5'-triphosphate. 2'-Deoxy-5-hydroxymethylcytidine-5'-diphosphate + ATP <=> 2'-Deoxy-5-hydroxymethylcytidine-5'-triphosphate + ADP (R00139, EC 2.7.4.6). Catalysed by nucleoside-diphosphate kinase: CK934_18610.
  Deoxycytidine => Deoxyuridine. Deoxycytidine + H2O <=> Deoxyuridine + Ammonia (R02485, EC 3.5.4.5). Catalysed by cytidine deaminase: CK934_12740.
  dCTP => dUTP. dCTP + H2O <=> dUTP + Ammonia (R02325, EC 3.5.4.13). Catalysed by dCTP deaminase: CK934_25285.
  Cytidine => Uridine. Cytidine + H2O <=> Uridine + Ammonia (R01878, EC 3.5.4.5). Catalysed by cytidine deaminase: CK934_12740.
  3'-UMP => Uridine. 3'-UMP + H2O <=> Uridine + Orthophosphate (R01877, EC 3.1.3.6). Catalysed by 5'/3'-nucleotidase: CK934_00310.
  3'-CMP => Cytidine. 3'-CMP + H2O <=> Cytidine + Orthophosphate (R02370, EC 3.1.3.6). Catalysed by 5'/3'-nucleotidase: CK934_00310.

This pathway is Pyrimidine metabolism - Chitinophaga sp. MD30.
KEGG pathway chim00240
Class: Metabolism > Nucleotide metabolism

## Modules complete in this genome
  Pyrimidine ribonucleotide biosynthesis, UMP => UDP/UTP,CDP/CTP (M00052)
  Deoxyribonucleotide biosynthesis, ADP/GDP/CDP/UDP => dATP/dGTP/dCTP/dUTP (M00053)
